LPS lipid A biosynthesis in Mycolicibacterium chubuense NBB4

Class: Bacterial outer membrane biogenesis. Proteins placed by automatic annotation (unreviewed entries).

Member: UDP-N-acetylglucosamine diphosphorylase (EC 2.7.7.23); glucosamine-1-phosphate N-acetyltransferase (EC 2.3.1.157). Genes: glmU (Mycch_4181, I4BNP1)
  N-acetyl-alpha-D-glucosamine 1-phosphate + UTP + H(+) = UDP-N-acetyl-alpha-D-glucosamine + diphosphate [RHEA:13509]
  alpha-D-glucosamine 1-phosphate + acetyl-CoA = N-acetyl-alpha-D-glucosamine 1-phosphate + CoA + H(+) [RHEA:13725]
